(S)-3-hydroxy-3-methylglutaryl-CoA degradation in Octodon degus

Class: Metabolic intermediate metabolism. Proteins placed by automatic annotation (unreviewed entries).

Sub-pathway: acetoacetate from (S)-3-hydroxy-3-methylglutaryl-CoA
Step 1 of 1: hydroxymethylglutaryl-CoA lyase (EC 4.1.3.4). Genes: Hmgcl (A0A6P3FHC3), Hmgcll1 (A0A6P6DKQ2)
  (3S)-3-hydroxy-3-methylglutaryl-CoA = acetoacetate + acetyl-CoA [RHEA:24404]
